One subsystem of AGORA2 Stenotrophomonas maltophilia Ab55555, a genome-scale metabolic model of Stenotrophomonas maltophilia Ab55555, version 2.01: 19 reactions and 27 genes.

- 1-methylnicotinamide + H2O + O2 → N1-Methyl-4-Pyridone-5-Carboxamide + Hydrogen peroxide + H+ in the cytosol. Aldehyde:Oxygen Oxidoreductase (EC 1.2.3.1), encoded by WP_005408370.1.
- 1-methylnicotinamide + H2O + O2 → N1-Methyl-2-Pyridone-5-Carboxamide + Hydrogen peroxide + H+ in the cytosol. Aldehyde:Oxygen Oxidoreductase (EC 1.2.3.1), encoded by WP_005408370.1.
- H2O + NAD+ → AMP + 2 H+ + NMN in the cytosol. NAD diphosphatase (EC 3.6.1.22, 3.6.1.9), encoded by K7574_RS12230.
- ATP + H+ + NMN → NAD+ + Diphosphate in the cytosol. nicotinamide-nucleotide adenylyltransferase (EC 2.7.7.1, 2.7.7.18), encoded by A1OC_RS20710 or A1OC_RS20150 or murU or A1OC_RS06100.
- ADP + H+ + NMN → ATP + N-Ribosylnicotinamide in the cytosol. NMN phosphatase (EC 3.1.3.2), encoded by A1OC_RS20150 or A1OC_RS16065.
- ATP + NAD+ → ADP + H+ + NADP+ in the cytosol. NAD Kinase (EC 2.7.1.23), encoded by A1OC_RS07595 or WP_005410243.1.
- dTTP + NAD+ → dTDP + H+ + NADP+ in the cytosol. NAD kinase (dTTP) (EC 2.7.1.23), encoded by A1OC_RS07595 or WP_005410243.1.
- H2O + NADP+ → NAD+ + phosphate in the cytosol. NADP phosphatase (EC 3.1.3.-, 3.1.3.1, 3.1.3.2), encoded by otsB.
- H+ + Nicotinamide + 5-Phospho-alpha-D-ribose 1-diphosphate → NMN + Diphosphate in the cytosol. Nicotinamide Ribotide (NMN) Synthetase (EC 2.4.2.12), encoded by A1OC_RS20715.
- H2O + Nicotinamide → Nicotinate + Ammonium in the cytosol. nicotinamidase (EC 3.5.1.19), encoded by A1OC_RS20725 or WP_005407677.1 or A1OC_RS10200.
- H+ + Nicotinate + 5-Phospho-alpha-D-ribose 1-diphosphate → Nicotinate D-ribonucleotide + Diphosphate in the cytosol. NAPRTase (EC 2.4.2.11), encoded by WP_005407679.1 or WP_005408036.1 or A1OC_RS18915.
- ATP + H+ + Nicotinate D-ribonucleotide → Deamino-NAD+ + Diphosphate in the cytosol. Nicotinate-Nucleotide Adenylyltransferase (EC 2.7.7.1, 2.7.7.18), encoded by 1183154.3.3169_4.peg.
- ATP + Deamino-NAD+ + Ammonium → AMP + H+ + NAD+ + Diphosphate in the cytosol. NAD synthase (nh3) (EC 6.3.1.5, 6.3.5.1), encoded by 1183154.3.3433.peg.
- ATP + Deamino-NAD+ + L-glutamine + H2O → AMP + L-glutamate + H+ + NAD+ + Diphosphate in the cytosol. NAD Synthase (Glutamine-Hydrolysing) (EC 6.3.5.1), encoded by A1OC_RS04830 or WP_005408021.1.
- Deamino-NAD+ + H2O ⇌ AMP + 2 H+ + Nicotinate D-ribonucleotide in the cytosol. Deamino-NAD+ Nucleotidohydrolase (EC 3.6.1.9), encoded by K7574_RS12230.
- 5,6-Dimethylbenzimidazole + Nicotinate D-ribonucleotide → N1-(5-Phospho-alpha-D-ribosyl)-5,6-dimethylbenzimidazole + H+ + Nicotinate in the cytosol. Nicotinate-nucleotide dimethylbenzimidazole phosphoribosyltransferase (EC 2.4.2.21), no gene assigned.
- H2O + Nicotinate D-ribonucleotide → Nicotinate D-ribonucleoside + phosphate in the cytosol. Nicotinate D-Ribonucleotide Phosphohydrolase (EC 3.1.3.-, 3.1.3.5), encoded by A1OC_RS07600 or K7574_RS13235.
- 2 H+ + 5-Phospho-alpha-D-ribose 1-diphosphate + quinolinate(2-) → CO2 + Nicotinate D-ribonucleotide + Diphosphate in the cytosol. Nicotinate-Nucleotide Diphosphorylase (Carboxylating) (EC 2.4.2.19), encoded by 1183154.3.1427.peg.
- NAD+ + NADPH ⇌ NADH + NADP+ in the cytosol. NAD(P) transhydrogenase (B-specific) (EC 1.6.1.1), encoded by (A1OC_RS18235 or A1OC_RS18215) or A1OC_RS18210.

Subsystem: NAD metabolism